# Glycine, serine and threonine metabolism - Acropora digitifera (stony coral)
KEGG pathway adf00260
Organism: Acropora digitifera (stony coral) (Eukaryotes > Animals > other Eumetazoa > Cnidarians)
Derived from the reference map by orthology, which does not show that the pathway is active here.
Class: Metabolism > Amino acid metabolism

Serine is derived from 3-phospho-D-glycerate, an intermediate of glycolysis, and glycine is derived from serine. Threonine is an essential amino acid, which animals cannot synthesize. In bacteria and plants, threonine is derived from aspartate.

## Serine biosynthesis, glycerate-3P => serine (module M00020, complete in this genome)
Step 1: 3-Phospho-D-glycerate <=> 3-Phosphonooxypyruvate. 3-Phospho-D-glycerate + NAD+ <=> 3-Phosphonooxypyruvate + NADH + H+ (R01513, EC 1.1.1.95). Catalysed by D-3-phosphoglycerate dehydrogenase / 2-oxoglutarate reductase: 107354697.
Step 2: 3-Phosphonooxypyruvate <=> O-Phospho-L-serine. O-Phospho-L-serine + 2-Oxoglutarate <=> 3-Phosphonooxypyruvate + L-Glutamate (R04173, EC 2.6.1.52). Catalysed by phosphoserine aminotransferase: 107350905.
Step 3: O-Phospho-L-serine => L-Serine. O-Phospho-L-serine + H2O <=> L-Serine + Orthophosphate (R00582, EC 3.1.3.3). Catalysed by phosphoserine phosphatase: 107355877.

## Betaine biosynthesis, choline => betaine (module M00555, complete in this genome)
Step 1: Choline => Betaine aldehyde. Choline + Acceptor <=> Betaine aldehyde + Reduced acceptor (R01025, EC 1.1.99.1). Catalysed by choline dehydrogenase: 107341977.
Step 2: Betaine aldehyde => Betaine. Betaine aldehyde + NAD+ + H2O <=> Betaine + NADH + 2 H+ (R02565, EC 1.2.1.8). Catalysed by aldehyde dehydrogenase family 7 member A1: 107348248. Alternatively: Betaine aldehyde + NADP+ + H2O <=> Betaine + NADPH + 2 H+ (R02566, EC 1.2.1.8). Catalysed by aldehyde dehydrogenase family 7 member A1: 107348248.

## Glycine cleavage system (module M00621, complete in this genome)
Step 1: Glycine + Lipoylprotein <=> [Protein]-S8-aminomethyldihydrolipoyllysine + CO2 (R03425, EC 1.4.4.2). Catalysed by glycine cleavage system P protein (glycine dehydrogenase): 107347020.
Step 2: [Protein]-S8-aminomethyldihydrolipoyllysine + Tetrahydrofolate <=> Dihydrolipoylprotein + 5,10-Methylenetetrahydrofolate + Ammonia (R04125, EC 2.1.2.10). Catalysed by glycine cleavage system T protein (aminomethyltransferase): 107349918.
Step 3: Dihydrolipoylprotein => Lipoylprotein. Dihydrolipoylprotein + NAD+ <=> Lipoylprotein + NADH + H+ (R03815, EC 1.8.1.4). Catalysed by dihydrolipoyl dehydrogenase: 107346099.
Step 4: From the substrate of step 2: Glycine + Tetrahydrofolate => Ammonia + 5,10-Methylenetetrahydrofolate. Glycine + Tetrahydrofolate + NAD+ <=> 5,10-Methylenetetrahydrofolate + Ammonia + CO2 + NADH + H+ (R01221, EC 1.4.1.27). Catalysed by glycine cleavage system P protein (glycine dehydrogenase): 107347020; dihydrolipoyl dehydrogenase: 107346099; glycine cleavage system T protein (aminomethyltransferase): 107349918; glycine cleavage system H protein: 107355101.

## Betaine metabolism, animals, betaine => glycine (module M00974, complete in this genome)
Step 1: Betaine => N,N-Dimethylglycine. Betaine + L-Homocysteine <=> N,N-Dimethylglycine + L-Methionine (R02821, EC 2.1.1.5). Catalysed by betaine-homocysteine S-methyltransferase: 107340042, 107342964.
Step 2: N,N-Dimethylglycine => Sarcosine. N,N-Dimethylglycine + Tetrahydrofolate + Electron-transferring flavoprotein <=> Sarcosine + 5,10-Methylenetetrahydrofolate + Reduced electron-transferring flavoprotein (R01565, EC 1.5.8.4). Catalysed by dimethylglycine dehydrogenase: 107342978.
Step 3: Sarcosine => Glycine. Sarcosine + Tetrahydrofolate + Electron-transferring flavoprotein <=> Glycine + 5,10-Methylenetetrahydrofolate + Reduced electron-transferring flavoprotein (R00611, EC 1.5.8.3). Catalysed by sarcosine dehydrogenase: 107344630.

## Creatine pathway (module M00047, complete in this genome)
Step 1: L-Arginine => Guanidinoacetate. L-Arginine + Glycine <=> L-Ornithine + Guanidinoacetate (R00565, EC 2.1.4.1). Catalysed by glycine amidinotransferase: 107328199, 107335258, 107358664, 107358668.
Step 2: Guanidinoacetate => Creatine. S-Adenosyl-L-methionine + Guanidinoacetate <=> S-Adenosyl-L-homocysteine + Creatine (R01883, EC 2.1.1.2). Catalysed by guanidinoacetate N-methyltransferase: 107336691.
Step 3: Creatine => Phosphocreatine. ATP + Creatine <=> ADP + Phosphocreatine (R01881, EC 2.7.3.2). Catalysed by creatine kinase: 107331997, 107332524, 107354837.
Step 4: Phosphocreatine => Creatinine. Phosphocreatine <=> Creatinine + Orthophosphate (R07420). Non-enzymatic.

## Betaine degradation, bacteria, betaine => pyruvate (module M00975, partly present)
Step 1: Betaine => N,N-Dimethylglycine. Reaction R13016. No gene is listed for this step.
Step 2: N,N-Dimethylglycine => Sarcosine. Reaction R01565 (107342978), as in step 2 of module M00974.
Step 3: Sarcosine => Glycine. Sarcosine + H2O + Oxygen <=> Glycine + Formaldehyde + Hydrogen peroxide (R00610, EC 1.5.3.1). Catalysed by sarcosine oxidase / L-pipecolate oxidase: 107353908.
Step 4: Glycine <=> L-Serine. 5,10-Methylenetetrahydrofolate + Glycine + H2O <=> Tetrahydrofolate + L-Serine (R00945, EC 2.1.2.1). Catalysed by glycine hydroxymethyltransferase: 107336012, 107345628.
Step 5: L-Serine => Pyruvate. L-Serine <=> Pyruvate + Ammonia (R00220, EC 4.3.1.17, 4.3.1.19). Catalysed by threonine dehydratase: 107335533; L-serine/L-threonine ammonia-lyase: 107337963.

## Further reactions
* L-Cystathionine <=> L-Cysteine. L-Cystathionine + H2O <=> L-Cysteine + Ammonia + 2-Oxobutanoate (R01001, EC 4.4.1.1). Catalysed by cystathionine gamma-lyase: 107327476, 107355774, 107355787.
* L-Threonine <=> Glycine. L-Threonine <=> Glycine + Acetaldehyde (R00751, EC 4.1.2.48). Catalysed by threonine aldolase: 107341603.
* Glycine => Glyoxylate. Glycine + H2O + Oxygen <=> Glyoxylate + Ammonia + Hydrogen peroxide (R00366, EC 1.4.3.3). Catalysed by D-amino-acid oxidase: 107337965.
* Glycine <=> Sarcosine. S-Adenosyl-L-methionine + Glycine <=> S-Adenosyl-L-homocysteine + Sarcosine (R00367, EC 2.1.1.20). Catalysed by glycine N-methyltransferase: 107351994, 107351995.
* Glycine <=> L-2-Amino-3-oxobutanoic acid. Acetyl-CoA + Glycine <=> CoA + L-2-Amino-3-oxobutanoic acid (R00371, EC 2.3.1.29). Catalysed by glycine C-acetyltransferase: 107340274.
* Aminoacetone => Methylglyoxal. Aminoacetone + H2O + Oxygen <=> Methylglyoxal + Ammonia + Hydrogen peroxide (R02529, EC 1.4.3.4). Catalysed by monoamine oxidase: 107339509, 107356521, 107358276.
* Glycine <=> Glyoxylate. Glycine + 2-Oxoglutarate <=> Glyoxylate + L-Glutamate (R00372, EC 2.6.1.44). Catalysed by alanine-glyoxylate transaminase / (R)-3-amino-2-methylpropionate-pyruvate transaminase: 107345591, 107346230; alanine-glyoxylate transaminase / serine-glyoxylate transaminase / serine-pyruvate transaminase: 107350955.
* Glycine => 5-Aminolevulinate. Succinyl-CoA + Glycine <=> 5-Aminolevulinate + CoA + CO2 (R00830, EC 2.3.1.37). Catalysed by 5-aminolevulinate synthase: 107350246.
* Glycine <=> L-Allothreonine. L-Allothreonine <=> Glycine + Acetaldehyde (R06171, EC 4.1.2.48). Catalysed by threonine aldolase: 107341603.
* L-Threonine => 2-Oxobutanoate. L-Threonine <=> 2-Oxobutanoate + Ammonia (R00996, EC 4.3.1.19). Catalysed by threonine dehydratase: 107335533; L-serine/L-threonine ammonia-lyase: 107337963.
* L-Threonine => L-2-Amino-3-oxobutanoic acid. L-Threonine + NAD+ <=> L-2-Amino-3-oxobutanoic acid + NADH + H+ (R01465, EC 1.1.1.103). Catalysed by threonine 3-dehydrogenase: 107334592.
* L-Serine <=> Hydroxypyruvate. L-Serine + Pyruvate <=> Hydroxypyruvate + L-Alanine (R00585, EC 2.6.1.51). Catalysed by alanine-glyoxylate transaminase / serine-glyoxylate transaminase / serine-pyruvate transaminase: 107350955.
* L-Serine <=> Glycine. L-Serine + Glyoxylate <=> Hydroxypyruvate + Glycine (R00588, EC 2.6.1.45). Catalysed by alanine-glyoxylate transaminase / serine-glyoxylate transaminase / serine-pyruvate transaminase: 107350955.
* L-Serine <=> D-Serine (R00589, EC 5.1.1.18). Catalysed by serine racemase: 107352782, 107354742, 107354743.
* D-Serine <=> Pyruvate. D-Serine <=> Pyruvate + Ammonia (R00221, EC 4.3.1.18). Catalysed by D-serine ammonia-lyase: 107327656.
* D-Glycerate <=> Hydroxypyruvate. D-Glycerate + NAD+ <=> Hydroxypyruvate + NADH + H+ (R01388, EC 1.1.1.81). Catalysed by glyoxylate/hydroxypyruvate reductase: 107340311, 107347562.
* D-Glycerate <=> Hydroxypyruvate. D-Glycerate + NADP+ <=> Hydroxypyruvate + NADPH + H+ (R01392, EC 1.1.1.79, 1.1.1.81). Catalysed by glyoxylate/hydroxypyruvate reductase: 107340311, 107347562.
* D-Glycerate => 2-Phospho-D-glycerate. D-Glycerate + ATP <=> 2-Phospho-D-glycerate + ADP (R08572, EC 2.7.1.165). Catalysed by glycerate 2-kinase: 107344818.
* 2-Phospho-D-glycerate <=> 3-Phospho-D-glycerate (R01518, EC 5.4.2.12). Catalysed by 2,3-bisphosphoglycerate-independent phosphoglycerate mutase: 107354794.

## Modules complete in this genome
* Serine biosynthesis, glycerate-3P => serine (M00020)
* Creatine pathway (M00047)
* Betaine biosynthesis, choline => betaine (M00555)
* Glycine cleavage system (M00621)
* Betaine metabolism, animals, betaine => glycine (M00974)
